Organism: Edaphobacter flagellatus HZ411, genome GCF_025264665.1 (Acidobacteriota); 9 of 18 orthologous groups of one pathway present.

- GlpA, Glycerol-3-phosphate dehydrogenase (COG0578; EC 1.1.5.3): KFE13_RS13005 (WP_260703541.1, 519 aa)
  a quinone + sn-glycerol 3-phosphate = dihydroxyacetone phosphate + a quinol
- GpsA, Glycerol-3-phosphate dehydrogenase (COG0240; EC 1.1.1.94): KFE13_RS05595 (WP_260706181.1, 332 aa)
  (1) sn-glycerol 3-phosphate + NAD(+) = dihydroxyacetone phosphate + NADH + H(+). (2) sn-glycerol 3-phosphate + NADP(+) = dihydroxyacetone phosphate + NADPH + H(+)
- Dxr, 1-deoxy-D-xylulose 5-phosphate reductoisomerase (COG0743; EC 1.1.1.267): KFE13_RS16065 (WP_260704367.1, 395 aa)
  2-C-methyl-D-erythritol 4-phosphate + NADP(+) = 1-deoxy-D-xylulose 5-phosphate + NADPH + H(+)
- IspA, Geranylgeranyl pyrophosphate synthase (COG0142; EC 2.5.1.10): KFE13_RS04605 (WP_260706001.1, 333 aa), KFE13_RS16025 (WP_260704342.1, 312 aa)
  isopentenyl diphosphate + (2E)-geranyl diphosphate = (2E,6E)-farnesyl diphosphate + diphosphate
- IspD, 2-C-methyl-D-erythritol 4-phosphate cytidylyltransferase (COG1211; EC 2.7.7.60): KFE13_RS17250 (WP_260704833.1, 241 aa)
  2-C-methyl-D-erythritol 4-phosphate + CTP + H(+) = 4-CDP-2-C-methyl-D-erythritol + diphosphate
- IspE, 4-diphosphocytidyl-2-C-methyl-D-erythritol 2-phosphate synthase (COG1947; EC 2.7.1.148): KFE13_RS08720 (WP_260706776.1, 340 aa)
  4-CDP-2-C-methyl-D-erythritol + ATP = 4-CDP-2-C-methyl-D-erythritol 2-phosphate + ADP + H(+)
- IspF, 2-C-methyl-D-erythritol 2,4-cyclodiphosphate synthase (COG0245; EC 4.6.1.12): KFE13_RS17255 (WP_260704834.1, 205 aa)
  4-CDP-2-C-methyl-D-erythritol 2-phosphate = 2-C-methyl-D-erythritol 2,4-cyclic diphosphate + CMP
- IspG, 4-hydroxy-3-methylbut-2-enyl diphosphate synthase IspG/GcpE (COG0821; EC 1.17.7.1;EC 1.17.7.3): KFE13_RS17935 (WP_260704962.1, 410 aa)
  (2E)-4-hydroxy-3-methylbut-2-enyl diphosphate + 2 oxidized [2Fe-2S]-[ferredoxin] + H2O = 2-C-methyl-D-erythritol 2,4-cyclic diphosphate + 2 reduced [2Fe-2S]-[ferredoxin] + H(+); (2E)-4-hydroxy-3-methylbut-2-enyl diphosphate + oxidized [flavodoxin] + H2O + 2 H(+) = 2-C-methyl-D-erythritol 2,4-cyclic diphosphate + reduced [flavodoxin]
- IspH, 4-Hydroxy-3-methylbut-2-enyl diphosphate reductase IspH (COG0761; EC 1.17.7.4): KFE13_RS00810 (WP_260705234.1, 337 aa)
  (1) isopentenyl diphosphate + 2 oxidized [2Fe-2S]-[ferredoxin] + H2O = (2E)-4-hydroxy-3-methylbut-2-enyl diphosphate + 2 reduced [2Fe-2S]-[ferredoxin] + 2 H(+). (2) dimethylallyl diphosphate + 2 oxidized [2Fe-2S]-[ferredoxin] + H2O = (2E)-4-hydroxy-3-methylbut-2-enyl diphosphate + 2 reduced [2Fe-2S]-[ferredoxin] + 2 H(+)
Not found in this genome: DAK1 (COG2376), GldA (COG0371), PksG (COG3425), HMG1 (COG1257), ERG12 (COG1577), ERG8 (COG3890), MVD1 (COG3407), Idi (COG1443), LldD (COG1304)

Pathway or system: Isoprenoid biosynthesis.
